Organism: Ostreococcus lucimarinus
Source: MapMan bin assignment (Mercator4 X4, Ensembl Plants 39)

Deadenylase component (1):
- OSTLU_26071 (predicted protein)

NOT1 component (1):
- OSTLU_32751 (hypothetical protein)

NOT2 component (1):
- OSTLU_8137 (hypothetical protein)

NOT4 component (1):
OSTLU_43913

MapMan bin: RNA processing > RNA decay > deadenylation-dependent mechanism > mRNA deadenylation > CCR4-NOT complex
Identifier: 16.8.3.1.2
Parent bin: RNA processing > RNA decay > deadenylation-dependent mechanism > mRNA deadenylation
Child terms with annotated genes: RNA processing > RNA decay > deadenylation-dependent mechanism > mRNA deadenylation > CCR4-NOT complex > CCR4 deadenylase component (1); RNA processing > RNA decay > deadenylation-dependent mechanism > mRNA deadenylation > CCR4-NOT complex > NOT1 component (1); RNA processing > RNA decay > deadenylation-dependent mechanism > mRNA deadenylation > CCR4-NOT complex > NOT2 component (1); RNA processing > RNA decay > deadenylation-dependent mechanism > mRNA deadenylation > CCR4-NOT complex > NOT4 component (1)
